Protein modification > lipidation > glycophosphatidylinositol (GPI) anchor addition > GPI transamidase complex > component GAA1
Magnolia biondii, MapMan bin assignment (PLAZA 5.0)

Identifier: 18.3.4.2.5
Parent bin: Protein modification > lipidation > glycophosphatidylinositol (GPI) anchor addition > GPI transamidase complex

Genes assigned to this bin (1):
- MBI16_g31718_MAGBIO
